One subsystem of 414765.3 (emmamglass/ProbioticsAndWomensHealth), a genome-scale metabolic model of Vibrio cidicii: 3 reactions and 1 gene.
The model file names no subsystems; reactions are grouped by the subsystem or pathway that their identifiers have in BiGG, VMH, KEGG or MetaCyc, so a group may be only a fragment of its pathway.

- Limonene + NADPH + O2 + H+ → (-)-trans-Carveol + H2O + NADP in the cytosol. (-)-Limonene,NADPH:oxygen oxidoreductase (6-hydroxylating) (EC 1.14.13.48), encoded by ag:AAC25032.
- NADP + (-)-trans-Carveol ⇌ Carvol + NADPH + H+ in the cytosol. Carveol Dehydrogenase (EC 1.1.1.243), encoded by ag:AAC25032.
- NADPH + O2 + H+ + Limonene → Perillyl alcohol + H2O + NADP in the cytosol. (-)-Limonene,NADPH:oxygen oxidoreductase (7-hydroxylating) (EC 1.14.13.49), encoded by ag:AAC25032.

Subsystem: Monoterpenoid biosynthesis